Organism: Rhodocyclaceae bacterium Thauera-like, genome GCA_002863805.1 (Betaproteobacteria); 14 of 15 orthologous groups of one pathway present.

- AccA, Acetyl-CoA carboxylase alpha subunit (COG0825; EC 6.4.1.2): B4966_02990 (AUL99260.1, 322 aa)
- AccB, Biotin carboxyl carrier protein (COG0511): B4966_12745 (AUM00930.1, 149 aa)
- AccC, Biotin carboxylase (COG0439; EC 6.3.4.14): B4966_12750 (AUM00931.1, 453 aa)
- AccD, Acetyl-CoA carboxylase beta subunit (COG0777; EC 6.4.1.2): B4966_04345 (AUL99484.1, 290 aa)
- FabD, Malonyl CoA-acyl carrier protein transacylase (COG0331; EC 2.3.1.39): B4966_05870 (AUL99738.1, 313 aa)
- FabH, 3-oxoacyl-[acyl-carrier-protein] synthase III (COG0332; EC 2.3.1.41;EC 2.3.1.180): B4966_05865 (AUL99737.1, 321 aa)
- FabG, 3-oxoacyl-[acyl-carrier-protein] reductase (COG1028; EC 1.1.1.100): B4966_00140 (AUL98753.1, 260 aa), B4966_00170 (AUL98757.1, 246 aa), B4966_04180 (AUL99458.1, 246 aa), B4966_04185 (AUL99459.1, 246 aa), B4966_05875 (AUL99739.1, 252 aa), B4966_10940 (AUM00624.1, 255 aa)
- FabI, Enoyl-[acyl-carrier-protein] reductase (COG0623; EC 1.3.1.9): B4966_07860 (AUM00085.1, 259 aa), B4966_08350 (AUM00178.1, 263 aa)
- FabB, 3-oxoacyl-[acyl-carrier-protein] synthase (COG0304; EC 2.3.1.41): B4966_05885 (AUL99741.1, 412 aa)
- PaaJ, Acetyl-CoA acetyltransferase (COG0183; EC 2.3.1.9): B4966_00570 (AUL98826.1, 428 aa), B4966_00600 (AUL98832.1, 399 aa), B4966_01230 (AUL98947.1, 400 aa), B4966_01470 (AUL98992.1, 396 aa), B4966_09005 (AUM00289.1, 393 aa)
- FadB, 3-hydroxyacyl-CoA dehydrogenase (COG1250; EC 1.1.1.35): B4966_00580 (AUL98828.1, 655 aa), B4966_00595 (AUL98831.1, 793 aa), B4966_01185 (AUL98938.1, 510 aa), B4966_04240 (AUL99464.1, 284 aa)
- CaiD, Enoyl-CoA hydratase/carnithine racemase (COG1024; EC 4.2.1.17;EC 4.2.1.149): B4966_00580 (AUL98828.1, 655 aa), B4966_00595 (AUL98831.1, 793 aa), B4966_00640 (AUL98840.1, 266 aa), B4966_00995 (AUL98903.1, 576 aa), B4966_01180 (AUL98937.1, 274 aa), B4966_01495 (AUL98997.1, 262 aa), B4966_02000 (AUL99084.1, 259 aa), B4966_07025 (AUL99934.1, 266 aa), B4966_08445 (AUM00192.1, 258 aa), B4966_11760 (AUM00770.1, 258 aa)
- CaiA, Acyl-CoA dehydrogenase (COG1960; EC 1.3.99.-): B4966_00565 (AUL98825.1, 833 aa), B4966_01465 (AUL98991.1, 390 aa), B4966_01475 (AUL98993.1, 377 aa), B4966_01980 (AUL99080.1, 393 aa), B4966_07595 (AUM00037.1, 598 aa)
- AcpP, Acyl carrier protein (COG0236): B4966_05880 (AUL99740.1, 79 aa), B4966_11265 (AUM00681.1, 85 aa)
Not found in this genome: FabA (COG0764)

Pathway or system: Fatty acids biosynthesis.
